Glycine, serine and threonine metabolism in Pandoraea sputorum
Subsystem of 93222.14 (emmamglass/ProbioticsAndWomensHealth), a genome-scale metabolic model of Pandoraea sputorum. It holds 39 reactions and 65 genes.
The model file names no subsystems; reactions are grouped by the subsystem or pathway that their identifiers have in BiGG, VMH, KEGG or MetaCyc, so a group may be only a fragment of its pathway.
The model names genes by KEGG entries, such as pox:MB84_20950. These are probably homologs, not this organism's own genes.

- L-Allothreonine <-> Glycine + Acetaldehyde in the cytosol. Rxn0-5234.M.Chlamyexp.L-Allo-Threonine (EC 4.1.2.48, 4.1.2.49, 4.1.2.5), encoded by pox:MB84_20950 or pspu:NA29_20375.
- L-Threonine <-> Glycine + Acetaldehyde in the cytosol. Threonine Aldolase (EC 4.1.2.5), encoded by pox:MB84_20950 or pspu:NA29_20375.
- L-Serine + Tetrahydrofolate <-> H2O + Glycine + 5-10-Methylenetetrahydrofolate in the cytosol. 5,10-Methylenetetrahydrofolate:glycine hydroxymethyltransferase (EC 2.1.2.1), encoded by aji:C0Z10_10315 or pspu:NA29_10760.
- L-Glutamate + Glyoxalate <-> 2-Oxoglutarate + Glycine in the cytosol. Glycine Transaminase (EC 2.6.1.4, 2.6.1.44), encoded by pspu:NA29_10420 or dia:Dtpsy_0414.
- L-Aspartate4-semialdehyde + L-Glutamate <-> 2-Oxoglutarate + L-2,4-Diaminobutyrate in the cytosol. L-2,4-diaminobutyrate:2-oxoglutarate 4-aminotransferase (EC 2.6.1.-, 2.6.1.76), encoded by thk:CCZ27_04215 or pspu:NA29_09660 or shum:STHU_07310.
- phosphoserine + 2-Oxoglutarate <-> L-Glutamate + 3-Phosphonooxypyruvate in the cytosol. 3Php Transaminase (EC 2.6.1.52), encoded by pspu:NA29_21960.
- 3-Phosphoglycerate + NAD <-> 3-Phosphonooxypyruvate + NADH + H+ in the cytosol. Phosphoglycerate Dehydrogenase (EC 1.1.1.95), encoded by rso:RSp0505 or pspu:NA29_04955 or bxe:Bxe_B1744.
- O2 + 2-Oxoglutarate + Ectoine -> 5-Hydroxyectoine + CO2 + Succinate in the cytosol. rxn07840 (EC 1.14.11.-, 1.14.11.55), encoded by sky:D0C37_30525.
- (2S)-2-acetamido-4-aminobutanoate + H2O <-> Acetate + L-2,4-Diaminobutyrate in the cytosol. N2-acetyl-L-2,4-diaminobutanoate amidohydrolase (EC 3.5.1.-, 3.5.1.125), encoded by pspu:NA29_09675 or daa:AKL17_0185.
- Glyoxalate + L-Serine <-> Hydroxypyruvate + Glycine in the cytosol. Serine--Glyoxylate Aminotransferase (EC 2.6.1.45), encoded by pspu:NA29_10420 or dia:Dtpsy_0414.
- Acetyl-CoA + Glycine <-> L-2-Amino-acetoacetate + CoA in the cytosol. Acetyl-Coa:Glycine C-Acetyltransferase (EC 2.3.1.29), encoded by pspu:NA29_00715.
- NAD + L-Threonine <-> NADH + H+ + L-2-Amino-acetoacetate in the cytosol. L-Threonine:NAD+ oxidoreductase (EC 1.1.1.103), encoded by spib:G8759_17270.
- H2O + O2 + Glycine -> NH3 + H2O2 + Glyoxalate in the cytosol. L-Amino Acid Oxidase (EC 1.4.3.19, 1.4.3.2, 1.4.3.3), encoded by pspu:NA29_06815.
- Glycine + H+ + Lipoylprotein <-> CO2 + S-Aminomethyldihydrolipoylprotein in the cytosol. Glycine-Cleavage Complex (Lipoylprotein), Mitochondrial (EC 1.4.4.2), encoded by pspu:NA29_03550.
- S-Aminomethyldihydrolipoylprotein + Tetrahydrofolate <-> NH3 + 5-10-Methylenetetrahydrofolate + Dihydrolipolprotein in the cytosol. S-Aminomethyldihydrolipoylprotein:(6S)-Tetrahydrofolate Aminomethyltransferase (Ammonia-Forming) (EC 2.1.2.10), encoded by mmas:MYMAC_006077 or pspu:NA29_03560.
- Dihydrolipolprotein + NAD <-> Lipoylprotein + NADH + H+ in the cytosol. dihydrolipoylprotein:NAD+ oxidoreductase (EC 1.8.1.4), encoded by pspu:NA29_13965 or pspu:NA29_18460.
- Pyruvate + L-Serine <-> L-Alanine + Hydroxypyruvate in the cytosol. Serine--Pyruvate Aminotransferase (EC 2.6.1.51), encoded by pspu:NA29_10420 or dia:Dtpsy_0414.
- NADP + Glycerate <-> NADPH + H+ + Hydroxypyruvate in the cytosol. D-Glycerate Dehydrogenase (EC 1.1.1.79, 1.1.1.81), encoded by pspu:NA29_08865 or pspu:NA29_06235 or pspu:NA29_09680 or pspu:NA29_07625 or pspu:NA29_25145.
- NAD + Glycerate <-> NADH + H+ + Hydroxypyruvate in the cytosol. D-Glycerate Dehydrogenase (EC 1.1.1.26, 1.1.1.29, 1.1.1.81), encoded by pspu:NA29_08865 or pspu:NA29_06235 or pspu:NA29_09680 or pspu:NA29_07625 or pspu:NA29_25145.
- Ectoine + H2O <-> (2S)-2-acetamido-4-aminobutanoate in the cytosol. R09800 (EC 3.5.4.44), encoded by bco:Bcell_3360 or bic:LMTR13_25715 or rel:REMIM1_PE00247.
- Aminoacetone + H2O + O2 -> NH3 + H2O2 + 2-Oxopropanal in the cytosol. Aminoacetone:Oxygen Oxidoreductase(Deaminating) (EC 1.4.3.21, 1.4.3.4), encoded by dsw:QR90_11120 or pspu:NA29_21510.
- D-Serine -> NH3 + Pyruvate in the cytosol. D-Serine Ammonia-Lyase (EC 4.3.1.18), encoded by izh:FEM41_04480 or pspu:NA29_08565 or lri:NCTC12151_00074.
- ATP + L-Homoserine -> ADP + H+ + O-Phospho-L-homoserine in the cytosol. ATP:L-homoserine O-phosphotransferase (EC 2.7.1.39), encoded by this:HZT40_22850 or pspu:NA29_12105.
- O-Phospho-L-homoserine + H2O -> Phosphate + L-Threonine in the cytosol. O-Phospho-L-homoserine phospho-lyase (adding water) (EC 4.2.3.1, 4.2.99.2), encoded by camp:CFT03427_1061 or pspu:NA29_17630 or pspu:NA29_06810 or tsl:A3L11_05310.
- L-Threonine -> 2-Oxobutyrate + NH3 in the cytosol. L-serine dehydratase (EC 4.3.1.19), encoded by pspu:NA29_15830 or pspu:NA29_08605 or sus:Acid_7506 or pspu:NA29_14220.
- NAD + L-Homoserine <-> NADH + H+ + L-Aspartate4-semialdehyde in the cytosol. Homoserine Dehydrogenase (EC 1.1.1.3), encoded by pspu:NA29_17635.
- 4-Phospho-L-aspartate + NADPH + H+ <-> NADP + Phosphate + L-Aspartate4-semialdehyde in the cytosol. Aspartate-Semialdehyde Dehydrogenase (EC 1.2.1.11), encoded by kci:CKCE_0405 or pfib:PI93_018225.
- NADP + L-Homoserine <-> NADPH + H+ + L-Aspartate4-semialdehyde in the cytosol. Homoserine Dehydrogenase (EC 1.1.1.3), encoded by pspu:NA29_17635.
- H2O + NAD + L-Aspartate4-semialdehyde -> NADH + L-Aspartate + 2 H+ in the cytosol. L-Aspartate-4-semialdehyde:NAD+ oxidoreductase (EC 1.2.1.-, 1.2.1.M5), encoded by pspu:NA29_09665.
- ATP + L-Aspartate <-> ADP + 4-Phospho-L-aspartate in the cytosol. Aspartate Kinase (EC 2.7.2.4), encoded by pspu:NA29_18775.
- H2O + phosphoserine -> Phosphate + L-Serine in the cytosol. L-O-Phosphoserine phosphohydrolase (EC 3.1.3.3), encoded by pspu:NA29_14190 or ati:AL072_16390.
- L-Serine -> NH3 + Pyruvate in the cytosol. L-Serine Ammonia-Lyase (EC 4.2.1.13, 4.3.1.17, 4.3.1.19), encoded by pspu:NA29_15830 or pspu:NA29_08605 or sus:Acid_7506 or pspu:NA29_14220 or pspu:NA29_03545.
- L-Serine + Indoleglycerol phosphate <-> H2O + L-Tryptophan + Glyceraldehyde3-phosphate in the cytosol. Tryptophan Synthase (EC 4.2.1.20), encoded by pspu:NA29_18930 or pspu:NA29_18920.
- L-Serine + CDP-diacylglycerol <-> CMP + H+ + ps_BS in the cytosol. Cdp-Diacylglycerol:L-Serine 3-Phosphatidyltransferase (EC 2.7.8.8), encoded by pspu:NA29_13310.
- Creatine + H2O -> Urea + Sarcosine in the cytosol. Creatine amidinohydrolase (EC 3.5.3.3), encoded by mamo:A6B35_32655.
- Sarcosine + H2O + O2 -> H2O2 + Glycine + Formaldehyde in the cytosol. SARCOX-RXN (EC 1.5.3.1), encoded by spor:SporoP33_08940 or afw:Anae109_1389 or pspu:NA29_13705.
- O2 + 2 H+ + Choline + 2 Reducedferredoxin <-> 2 H2O + Betaine aldehyde + 2 Oxidizedferredoxin in the cytosol. choline,reduced-ferredoxin:oxygen oxidoreductase (EC 1.14.15.7), encoded by pspu:NA29_12155.
- Betaine aldehyde + H2O + NAD <-> BET + NADH + 2 H+ in the cytosol. Betaine-Aldehyde Dehydrogenase (EC 1.2.1.8), encoded by pspu:NA29_22325 or mez:Mtc_2099.
- H2O + NADP + Betaine aldehyde <-> NADPH + 2 H+ + BET in the cytosol. P-Cumic Alcohol:Nadp+ Oxidoreductase (EC 1.2.1.8), encoded by pspu:NA29_22325 or mez:Mtc_2099.